# Viral life cycle - HIV-1 - Shewanella acanthi
KEGG pathway sach03250
Organism: Shewanella acanthi (Prokaryotes > Bacteria > other Gammaproteobacteria > Shewanella)
Genes are placed on KEGG's reference pathway by orthology. The organism may not use every step.
Only part of this genome's gene assignments is listed here.
Class: Genetic Information Processing > Information processing in viruses

Genes
K0H61_03355: peptidyl-prolyl cis-trans isomerase [K03767; EC 5.2.1.8]
